Kocuria indica CE7

Carbohydrate-active enzymes of this genome, by CAZy family (locus or protein name [GenBank protein]).
Taxonomy ID: 1049583
Lineage: cellular organisms; Bacteria; Terrabacteria group; Actinomycetota; Actinomycetes; Micrococcales; Micrococcaceae; Kocuria
Glycoside Hydrolases (GH) in 21 proteins; GlycosylTransferases (GT) in 34 proteins; Carbohydrate Esterases (CE) in 1 proteins; Carbohydrate-Binding Modules (CBM) in 6 proteins

GH2
  KocCE7_11070 [QBJ22253.1]
GH13
  KocCE7_00685 [QBJ20542.1]
  KocCE7_03365 (TreY) [QBJ20990.1]
  KocCE7_00195 [QBJ20461.1]
  KocCE7_10005 (TreS) [QBJ22078.1]
  KocCE7_10010 [QBJ22700.1]
GH15
  KocCE7_01245 [QBJ20639.1]
  KocCE7_00520 [QBJ20513.1]
  KocCE7_00270 [QBJ20474.1]
GH23
  KocCE7_07870 [QBJ21738.1]
GH25
  KocCE7_09215 [QBJ21952.1]
GH65
  KocCE7_09650 [QBJ22023.1]
GH76
  KocCE7_01385 [QBJ20659.1]
GH77
  KocCE7_01695 (MalQ) [QBJ20711.1]
GH79
  KocCE7_06415 [QBJ21491.1]
GHnc
  KocCE7_12800 [QBJ22773.1]
GHnc+CBM50
  KocCE7_09015 [QBJ21924.1]
GT2
  KocCE7_02670 [QBJ22551.1]
  KocCE7_04845 [QBJ21241.1]
  KocCE7_12390 [QBJ22463.1]
  KocCE7_04575 [QBJ21196.1]
  KocCE7_04595 [QBJ22579.1]
  KocCE7_04840 [QBJ21240.1]
  KocCE7_06470 [QBJ22626.1]
  KocCE7_11135 [QBJ22262.1]
  KocCE7_03555 [QBJ22565.1]
  KocCE7_10785 (fragment) [QBJ22209.1]
  KocCE7_07055 [QBJ21600.1]
  KocCE7_12185 [QBJ22733.1]
GT4
  KocCE7_04565 [QBJ21194.1]
  KocCE7_10185 [QBJ22105.1]
  KocCE7_06435 [QBJ21495.1]
  KocCE7_11160 [QBJ22267.1]
  KocCE7_02155 [QBJ20791.1]
  KocCE7_06430 [QBJ21494.1]
  KocCE7_06490 [QBJ21502.1]
  KocCE7_11110 [QBJ22259.1]
  KocCE7_06550 (GlgA) [QBJ21514.1]
  KocCE7_03400 [QBJ22560.1]
  KocCE7_07670 [QBJ21702.1]
  KocCE7_06770 [QBJ21556.1]
  KocCE7_09680 [QBJ22027.1]
  KocCE7_08820 [QBJ21892.1]
GT4+GT4
  KocCE7_06460 [QBJ21497.1]
GT20
  KocCE7_09925 [QBJ22069.1]
GT28
  KocCE7_07800 (MurG) [QBJ21725.1]
GT35
  KocCE7_10015 [QBJ22079.1]
GT39
  KocCE7_09305 [QBJ21965.1]
GT51
  KocCE7_02250 [QBJ20805.1]
GT119
  KocCE7_07805 (FtsW) [QBJ21726.1]
GTnc
  KocCE7_10195 [QBJ22107.1]
CE14
  KocCE7_04140 [QBJ21123.1]
CBM48+GH13
  KocCE7_03360 (GlgX) [QBJ20989.1]
  KocCE7_03370 (TreZ) [QBJ20991.1]
  KocCE7_10020 (GlgX) [QBJ22080.1]
  KocCE7_10000 (GlgB) [QBJ22077.1]
CBM50
  KocCE7_08550 [QBJ21846.1]